Tetrahydrofolate interconversion in Streptomyces adustus

Class: One-carbon metabolism. Proteins placed by automatic annotation (unreviewed entries).

Member: glycine hydroxymethyltransferase (EC 2.1.2.1). Genes: glyA (FNH09_28770, A0A5N8VIT0), glyA (FNH09_32900, A0A5N8VP79), glyA (FNH09_33735, A0A5N8VQB7)
  (6R)-5,10-methylene-5,6,7,8-tetrahydrofolate + glycine + H2O = (6S)-5,6,7,8-tetrahydrofolate + L-serine [RHEA:15481]
Member: methylenetetrahydrofolate reductase (NADH) (EC 1.5.1.54); methylenetetrahydrofolate reductase [NAD(P)H] (EC 1.5.1.20). Genes: metF (FNH09_20670, A0A5N8VFZ4), metF (FNH09_27605, A0A5N8VI06)
  (6S)-5-methyl-5,6,7,8-tetrahydrofolate + NAD(+) = (6R)-5,10-methylene-5,6,7,8-tetrahydrofolate + NADH + H(+) [RHEA:19821]
Member: methenyltetrahydrofolate cyclohydrolase (EC 3.5.4.9); methylenetetrahydrofolate dehydrogenase (NADP(+)) (EC 1.5.1.5). Genes: folD (FNH09_32960, A0A5N8VKT3)
  (6R)-5,10-methenyltetrahydrofolate + H2O = (6R)-10-formyltetrahydrofolate + H(+) [RHEA:23700]
  (6R)-5,10-methylene-5,6,7,8-tetrahydrofolate + NADP(+) = (6R)-5,10-methenyltetrahydrofolate + NADPH [RHEA:22812]
